Organism: Tilletia indica. Proteins placed by automatic annotation (unreviewed entries).

Other members. Genes: A4X13_0g2971 (A0A177TBZ4)

Pathway: phosphatidylethanolamine biosynthesis (phospholipid metabolism) in Tilletia indica.
